# evm_27.TU.AmTr_v1.0_scaffold00001.511 targets

Organism: Amborella trichopoda
Source: PlantRegMap
Method: promoter scan with the factor's binding motif, no further support

Genes with the motif in their promoter (424):
evm_27.TU.AmTr_v1.0_scaffold00001.127, evm_27.TU.AmTr_v1.0_scaffold00001.139, evm_27.TU.AmTr_v1.0_scaffold00001.191, evm_27.TU.AmTr_v1.0_scaffold00001.236, evm_27.TU.AmTr_v1.0_scaffold00001.357, evm_27.TU.AmTr_v1.0_scaffold00001.372, evm_27.TU.AmTr_v1.0_scaffold00001.449, evm_27.TU.AmTr_v1.0_scaffold00001.556, evm_27.TU.AmTr_v1.0_scaffold00001.580, evm_27.TU.AmTr_v1.0_scaffold00001.75, evm_27.TU.AmTr_v1.0_scaffold00002.348, evm_27.TU.AmTr_v1.0_scaffold00002.378, evm_27.TU.AmTr_v1.0_scaffold00002.401, evm_27.TU.AmTr_v1.0_scaffold00002.508, evm_27.TU.AmTr_v1.0_scaffold00002.511, evm_27.TU.AmTr_v1.0_scaffold00002.568, evm_27.TU.AmTr_v1.0_scaffold00002.650, evm_27.TU.AmTr_v1.0_scaffold00003.158, evm_27.TU.AmTr_v1.0_scaffold00003.403, evm_27.TU.AmTr_v1.0_scaffold00003.430, evm_27.TU.AmTr_v1.0_scaffold00004.136, evm_27.TU.AmTr_v1.0_scaffold00004.180, evm_27.TU.AmTr_v1.0_scaffold00005.1, evm_27.TU.AmTr_v1.0_scaffold00005.69, evm_27.TU.AmTr_v1.0_scaffold00005.82,
evm_27.TU.AmTr_v1.0_scaffold00006.116, evm_27.TU.AmTr_v1.0_scaffold00006.165, evm_27.TU.AmTr_v1.0_scaffold00006.210, evm_27.TU.AmTr_v1.0_scaffold00006.222, evm_27.TU.AmTr_v1.0_scaffold00006.232, evm_27.TU.AmTr_v1.0_scaffold00006.270, evm_27.TU.AmTr_v1.0_scaffold00006.285, evm_27.TU.AmTr_v1.0_scaffold00006.36, evm_27.TU.AmTr_v1.0_scaffold00006.49, evm_27.TU.AmTr_v1.0_scaffold00007.163, evm_27.TU.AmTr_v1.0_scaffold00007.279, evm_27.TU.AmTr_v1.0_scaffold00007.403, evm_27.TU.AmTr_v1.0_scaffold00007.406, evm_27.TU.AmTr_v1.0_scaffold00007.53, evm_27.TU.AmTr_v1.0_scaffold00007.79, evm_27.TU.AmTr_v1.0_scaffold00008.100, evm_27.TU.AmTr_v1.0_scaffold00008.159, evm_27.TU.AmTr_v1.0_scaffold00008.221, evm_27.TU.AmTr_v1.0_scaffold00008.31, evm_27.TU.AmTr_v1.0_scaffold00008.35, evm_27.TU.AmTr_v1.0_scaffold00008.71, evm_27.TU.AmTr_v1.0_scaffold00009.225, evm_27.TU.AmTr_v1.0_scaffold00009.245, evm_27.TU.AmTr_v1.0_scaffold00009.268, evm_27.TU.AmTr_v1.0_scaffold00009.33,
evm_27.TU.AmTr_v1.0_scaffold00009.398, evm_27.TU.AmTr_v1.0_scaffold00009.433, evm_27.TU.AmTr_v1.0_scaffold00009.82, evm_27.TU.AmTr_v1.0_scaffold00010.166, evm_27.TU.AmTr_v1.0_scaffold00010.311, evm_27.TU.AmTr_v1.0_scaffold00010.312, evm_27.TU.AmTr_v1.0_scaffold00010.318, evm_27.TU.AmTr_v1.0_scaffold00010.324, evm_27.TU.AmTr_v1.0_scaffold00010.395, evm_27.TU.AmTr_v1.0_scaffold00010.40, evm_27.TU.AmTr_v1.0_scaffold00010.41, evm_27.TU.AmTr_v1.0_scaffold00010.515, evm_27.TU.AmTr_v1.0_scaffold00011.10, evm_27.TU.AmTr_v1.0_scaffold00011.108, evm_27.TU.AmTr_v1.0_scaffold00011.112, evm_27.TU.AmTr_v1.0_scaffold00011.128, evm_27.TU.AmTr_v1.0_scaffold00011.161, evm_27.TU.AmTr_v1.0_scaffold00011.189, evm_27.TU.AmTr_v1.0_scaffold00011.236, evm_27.TU.AmTr_v1.0_scaffold00011.41, evm_27.TU.AmTr_v1.0_scaffold00012.113, evm_27.TU.AmTr_v1.0_scaffold00012.124, evm_27.TU.AmTr_v1.0_scaffold00012.132, evm_27.TU.AmTr_v1.0_scaffold00012.252, evm_27.TU.AmTr_v1.0_scaffold00012.282,
evm_27.TU.AmTr_v1.0_scaffold00012.294, evm_27.TU.AmTr_v1.0_scaffold00012.306, evm_27.TU.AmTr_v1.0_scaffold00012.4, evm_27.TU.AmTr_v1.0_scaffold00012.54, evm_27.TU.AmTr_v1.0_scaffold00012.63, evm_27.TU.AmTr_v1.0_scaffold00013.105, evm_27.TU.AmTr_v1.0_scaffold00013.260, evm_27.TU.AmTr_v1.0_scaffold00013.276, evm_27.TU.AmTr_v1.0_scaffold00014.118, evm_27.TU.AmTr_v1.0_scaffold00014.21, evm_27.TU.AmTr_v1.0_scaffold00014.54, evm_27.TU.AmTr_v1.0_scaffold00014.76, evm_27.TU.AmTr_v1.0_scaffold00015.123, evm_27.TU.AmTr_v1.0_scaffold00015.30, evm_27.TU.AmTr_v1.0_scaffold00015.44, evm_27.TU.AmTr_v1.0_scaffold00016.122, evm_27.TU.AmTr_v1.0_scaffold00016.132, evm_27.TU.AmTr_v1.0_scaffold00016.134, evm_27.TU.AmTr_v1.0_scaffold00016.149, evm_27.TU.AmTr_v1.0_scaffold00016.244, evm_27.TU.AmTr_v1.0_scaffold00016.260, evm_27.TU.AmTr_v1.0_scaffold00016.360, evm_27.TU.AmTr_v1.0_scaffold00016.370, evm_27.TU.AmTr_v1.0_scaffold00016.380, evm_27.TU.AmTr_v1.0_scaffold00016.96,
evm_27.TU.AmTr_v1.0_scaffold00017.124, evm_27.TU.AmTr_v1.0_scaffold00017.168, evm_27.TU.AmTr_v1.0_scaffold00017.204, evm_27.TU.AmTr_v1.0_scaffold00017.287, evm_27.TU.AmTr_v1.0_scaffold00018.110, evm_27.TU.AmTr_v1.0_scaffold00018.131, evm_27.TU.AmTr_v1.0_scaffold00018.133, evm_27.TU.AmTr_v1.0_scaffold00018.41, evm_27.TU.AmTr_v1.0_scaffold00018.63, evm_27.TU.AmTr_v1.0_scaffold00018.70, evm_27.TU.AmTr_v1.0_scaffold00019.156, evm_27.TU.AmTr_v1.0_scaffold00019.19, evm_27.TU.AmTr_v1.0_scaffold00019.204, evm_27.TU.AmTr_v1.0_scaffold00019.252, evm_27.TU.AmTr_v1.0_scaffold00019.286, evm_27.TU.AmTr_v1.0_scaffold00019.287, evm_27.TU.AmTr_v1.0_scaffold00019.332, evm_27.TU.AmTr_v1.0_scaffold00020.103, evm_27.TU.AmTr_v1.0_scaffold00020.16, evm_27.TU.AmTr_v1.0_scaffold00021.153, evm_27.TU.AmTr_v1.0_scaffold00021.187, evm_27.TU.AmTr_v1.0_scaffold00021.188, evm_27.TU.AmTr_v1.0_scaffold00021.209, evm_27.TU.AmTr_v1.0_scaffold00021.231, evm_27.TU.AmTr_v1.0_scaffold00021.63,
evm_27.TU.AmTr_v1.0_scaffold00022.128, evm_27.TU.AmTr_v1.0_scaffold00022.173, evm_27.TU.AmTr_v1.0_scaffold00022.274, evm_27.TU.AmTr_v1.0_scaffold00022.296, evm_27.TU.AmTr_v1.0_scaffold00022.297, evm_27.TU.AmTr_v1.0_scaffold00022.340, evm_27.TU.AmTr_v1.0_scaffold00022.387, evm_27.TU.AmTr_v1.0_scaffold00023.107, evm_27.TU.AmTr_v1.0_scaffold00023.20, evm_27.TU.AmTr_v1.0_scaffold00023.29, evm_27.TU.AmTr_v1.0_scaffold00024.149, evm_27.TU.AmTr_v1.0_scaffold00024.199, evm_27.TU.AmTr_v1.0_scaffold00024.239, evm_27.TU.AmTr_v1.0_scaffold00024.284, evm_27.TU.AmTr_v1.0_scaffold00024.317, evm_27.TU.AmTr_v1.0_scaffold00024.327, evm_27.TU.AmTr_v1.0_scaffold00024.338, evm_27.TU.AmTr_v1.0_scaffold00024.75, evm_27.TU.AmTr_v1.0_scaffold00025.270, evm_27.TU.AmTr_v1.0_scaffold00025.280, evm_27.TU.AmTr_v1.0_scaffold00026.110, evm_27.TU.AmTr_v1.0_scaffold00026.112, evm_27.TU.AmTr_v1.0_scaffold00026.114, evm_27.TU.AmTr_v1.0_scaffold00026.117, evm_27.TU.AmTr_v1.0_scaffold00026.56,
evm_27.TU.AmTr_v1.0_scaffold00027.137, evm_27.TU.AmTr_v1.0_scaffold00027.92, evm_27.TU.AmTr_v1.0_scaffold00028.116, evm_27.TU.AmTr_v1.0_scaffold00028.117, evm_27.TU.AmTr_v1.0_scaffold00028.127, evm_27.TU.AmTr_v1.0_scaffold00028.50, evm_27.TU.AmTr_v1.0_scaffold00029.123, evm_27.TU.AmTr_v1.0_scaffold00029.373, evm_27.TU.AmTr_v1.0_scaffold00029.92, evm_27.TU.AmTr_v1.0_scaffold00030.36, evm_27.TU.AmTr_v1.0_scaffold00030.91, evm_27.TU.AmTr_v1.0_scaffold00031.67, evm_27.TU.AmTr_v1.0_scaffold00031.83, evm_27.TU.AmTr_v1.0_scaffold00033.114, evm_27.TU.AmTr_v1.0_scaffold00033.183, evm_27.TU.AmTr_v1.0_scaffold00033.58, evm_27.TU.AmTr_v1.0_scaffold00033.99, evm_27.TU.AmTr_v1.0_scaffold00034.9, evm_27.TU.AmTr_v1.0_scaffold00036.106, evm_27.TU.AmTr_v1.0_scaffold00036.149, evm_27.TU.AmTr_v1.0_scaffold00036.152, evm_27.TU.AmTr_v1.0_scaffold00036.161, evm_27.TU.AmTr_v1.0_scaffold00038.144, evm_27.TU.AmTr_v1.0_scaffold00038.161, evm_27.TU.AmTr_v1.0_scaffold00038.215,
evm_27.TU.AmTr_v1.0_scaffold00038.86, evm_27.TU.AmTr_v1.0_scaffold00039.31, evm_27.TU.AmTr_v1.0_scaffold00040.108, evm_27.TU.AmTr_v1.0_scaffold00041.169, evm_27.TU.AmTr_v1.0_scaffold00041.24, evm_27.TU.AmTr_v1.0_scaffold00041.249, evm_27.TU.AmTr_v1.0_scaffold00041.281, evm_27.TU.AmTr_v1.0_scaffold00041.286, evm_27.TU.AmTr_v1.0_scaffold00041.40, evm_27.TU.AmTr_v1.0_scaffold00042.27, evm_27.TU.AmTr_v1.0_scaffold00044.104, evm_27.TU.AmTr_v1.0_scaffold00044.105, evm_27.TU.AmTr_v1.0_scaffold00044.145, evm_27.TU.AmTr_v1.0_scaffold00044.15, evm_27.TU.AmTr_v1.0_scaffold00044.245, evm_27.TU.AmTr_v1.0_scaffold00044.68, evm_27.TU.AmTr_v1.0_scaffold00044.75, evm_27.TU.AmTr_v1.0_scaffold00044.78, evm_27.TU.AmTr_v1.0_scaffold00045.100, evm_27.TU.AmTr_v1.0_scaffold00045.171, evm_27.TU.AmTr_v1.0_scaffold00045.217, evm_27.TU.AmTr_v1.0_scaffold00045.298, evm_27.TU.AmTr_v1.0_scaffold00045.299, evm_27.TU.AmTr_v1.0_scaffold00045.48, evm_27.TU.AmTr_v1.0_scaffold00045.56,
evm_27.TU.AmTr_v1.0_scaffold00045.58, evm_27.TU.AmTr_v1.0_scaffold00046.100, evm_27.TU.AmTr_v1.0_scaffold00046.103, evm_27.TU.AmTr_v1.0_scaffold00046.106, evm_27.TU.AmTr_v1.0_scaffold00046.117, evm_27.TU.AmTr_v1.0_scaffold00046.120, evm_27.TU.AmTr_v1.0_scaffold00046.122, evm_27.TU.AmTr_v1.0_scaffold00046.45, evm_27.TU.AmTr_v1.0_scaffold00047.120, evm_27.TU.AmTr_v1.0_scaffold00047.148, evm_27.TU.AmTr_v1.0_scaffold00047.158, evm_27.TU.AmTr_v1.0_scaffold00048.158, evm_27.TU.AmTr_v1.0_scaffold00048.169, evm_27.TU.AmTr_v1.0_scaffold00048.175, evm_27.TU.AmTr_v1.0_scaffold00048.41, evm_27.TU.AmTr_v1.0_scaffold00049.137, evm_27.TU.AmTr_v1.0_scaffold00049.145, evm_27.TU.AmTr_v1.0_scaffold00049.164, evm_27.TU.AmTr_v1.0_scaffold00049.211, evm_27.TU.AmTr_v1.0_scaffold00052.16, evm_27.TU.AmTr_v1.0_scaffold00053.14, evm_27.TU.AmTr_v1.0_scaffold00053.26, evm_27.TU.AmTr_v1.0_scaffold00054.24, evm_27.TU.AmTr_v1.0_scaffold00055.157, evm_27.TU.AmTr_v1.0_scaffold00055.69,
evm_27.TU.AmTr_v1.0_scaffold00056.138, evm_27.TU.AmTr_v1.0_scaffold00057.12, evm_27.TU.AmTr_v1.0_scaffold00057.157, evm_27.TU.AmTr_v1.0_scaffold00057.203, evm_27.TU.AmTr_v1.0_scaffold00057.58, evm_27.TU.AmTr_v1.0_scaffold00057.8, evm_27.TU.AmTr_v1.0_scaffold00058.151, evm_27.TU.AmTr_v1.0_scaffold00058.16, evm_27.TU.AmTr_v1.0_scaffold00058.217, evm_27.TU.AmTr_v1.0_scaffold00058.234, evm_27.TU.AmTr_v1.0_scaffold00058.236, evm_27.TU.AmTr_v1.0_scaffold00059.25, evm_27.TU.AmTr_v1.0_scaffold00059.46, evm_27.TU.AmTr_v1.0_scaffold00059.99, evm_27.TU.AmTr_v1.0_scaffold00060.139, evm_27.TU.AmTr_v1.0_scaffold00061.49, evm_27.TU.AmTr_v1.0_scaffold00061.6, evm_27.TU.AmTr_v1.0_scaffold00061.83, evm_27.TU.AmTr_v1.0_scaffold00062.133, evm_27.TU.AmTr_v1.0_scaffold00062.157, evm_27.TU.AmTr_v1.0_scaffold00062.204, evm_27.TU.AmTr_v1.0_scaffold00062.30, evm_27.TU.AmTr_v1.0_scaffold00063.3, evm_27.TU.AmTr_v1.0_scaffold00063.73, evm_27.TU.AmTr_v1.0_scaffold00064.38,
evm_27.TU.AmTr_v1.0_scaffold00064.90, evm_27.TU.AmTr_v1.0_scaffold00065.115, evm_27.TU.AmTr_v1.0_scaffold00065.17, evm_27.TU.AmTr_v1.0_scaffold00065.20, evm_27.TU.AmTr_v1.0_scaffold00065.205, evm_27.TU.AmTr_v1.0_scaffold00065.35, evm_27.TU.AmTr_v1.0_scaffold00066.104, evm_27.TU.AmTr_v1.0_scaffold00066.247, evm_27.TU.AmTr_v1.0_scaffold00067.205, evm_27.TU.AmTr_v1.0_scaffold00067.58, evm_27.TU.AmTr_v1.0_scaffold00067.75, evm_27.TU.AmTr_v1.0_scaffold00067.90, evm_27.TU.AmTr_v1.0_scaffold00068.66, evm_27.TU.AmTr_v1.0_scaffold00068.9, evm_27.TU.AmTr_v1.0_scaffold00069.157, evm_27.TU.AmTr_v1.0_scaffold00069.89, evm_27.TU.AmTr_v1.0_scaffold00070.17, evm_27.TU.AmTr_v1.0_scaffold00071.132, evm_27.TU.AmTr_v1.0_scaffold00071.145, evm_27.TU.AmTr_v1.0_scaffold00071.217, evm_27.TU.AmTr_v1.0_scaffold00071.3, evm_27.TU.AmTr_v1.0_scaffold00072.20, evm_27.TU.AmTr_v1.0_scaffold00073.2, evm_27.TU.AmTr_v1.0_scaffold00075.40, evm_27.TU.AmTr_v1.0_scaffold00077.186,
evm_27.TU.AmTr_v1.0_scaffold00077.46, evm_27.TU.AmTr_v1.0_scaffold00078.168, evm_27.TU.AmTr_v1.0_scaffold00078.92, evm_27.TU.AmTr_v1.0_scaffold00080.44, evm_27.TU.AmTr_v1.0_scaffold00083.49, evm_27.TU.AmTr_v1.0_scaffold00084.21, evm_27.TU.AmTr_v1.0_scaffold00085.107, evm_27.TU.AmTr_v1.0_scaffold00085.95, evm_27.TU.AmTr_v1.0_scaffold00085.99, evm_27.TU.AmTr_v1.0_scaffold00088.125, evm_27.TU.AmTr_v1.0_scaffold00088.90, evm_27.TU.AmTr_v1.0_scaffold00089.33, evm_27.TU.AmTr_v1.0_scaffold00089.6, evm_27.TU.AmTr_v1.0_scaffold00089.76, evm_27.TU.AmTr_v1.0_scaffold00089.77, evm_27.TU.AmTr_v1.0_scaffold00090.83, evm_27.TU.AmTr_v1.0_scaffold00091.11, evm_27.TU.AmTr_v1.0_scaffold00091.44, evm_27.TU.AmTr_v1.0_scaffold00092.15, evm_27.TU.AmTr_v1.0_scaffold00092.27, evm_27.TU.AmTr_v1.0_scaffold00094.14, evm_27.TU.AmTr_v1.0_scaffold00095.132, evm_27.TU.AmTr_v1.0_scaffold00095.21, evm_27.TU.AmTr_v1.0_scaffold00095.58, evm_27.TU.AmTr_v1.0_scaffold00096.120,
evm_27.TU.AmTr_v1.0_scaffold00096.2, evm_27.TU.AmTr_v1.0_scaffold00096.41, evm_27.TU.AmTr_v1.0_scaffold00096.96, evm_27.TU.AmTr_v1.0_scaffold00097.15, evm_27.TU.AmTr_v1.0_scaffold00099.134, evm_27.TU.AmTr_v1.0_scaffold00099.136, evm_27.TU.AmTr_v1.0_scaffold00099.22, evm_27.TU.AmTr_v1.0_scaffold00099.28, evm_27.TU.AmTr_v1.0_scaffold00099.32, evm_27.TU.AmTr_v1.0_scaffold00099.94, evm_27.TU.AmTr_v1.0_scaffold00100.3, evm_27.TU.AmTr_v1.0_scaffold00100.32, evm_27.TU.AmTr_v1.0_scaffold00101.1, evm_27.TU.AmTr_v1.0_scaffold00102.22, evm_27.TU.AmTr_v1.0_scaffold00102.62, evm_27.TU.AmTr_v1.0_scaffold00103.27, evm_27.TU.AmTr_v1.0_scaffold00103.60, evm_27.TU.AmTr_v1.0_scaffold00104.2, evm_27.TU.AmTr_v1.0_scaffold00104.32, evm_27.TU.AmTr_v1.0_scaffold00104.36, evm_27.TU.AmTr_v1.0_scaffold00105.33, evm_27.TU.AmTr_v1.0_scaffold00105.53, evm_27.TU.AmTr_v1.0_scaffold00106.20, evm_27.TU.AmTr_v1.0_scaffold00108.42, evm_27.TU.AmTr_v1.0_scaffold00109.25,
evm_27.TU.AmTr_v1.0_scaffold00109.36, evm_27.TU.AmTr_v1.0_scaffold00109.94, evm_27.TU.AmTr_v1.0_scaffold00110.17, evm_27.TU.AmTr_v1.0_scaffold00110.91, evm_27.TU.AmTr_v1.0_scaffold00111.18, evm_27.TU.AmTr_v1.0_scaffold00111.80, evm_27.TU.AmTr_v1.0_scaffold00114.44, evm_27.TU.AmTr_v1.0_scaffold00115.12, evm_27.TU.AmTr_v1.0_scaffold00117.66, evm_27.TU.AmTr_v1.0_scaffold00119.100, evm_27.TU.AmTr_v1.0_scaffold00119.41, evm_27.TU.AmTr_v1.0_scaffold00119.68, evm_27.TU.AmTr_v1.0_scaffold00119.83, evm_27.TU.AmTr_v1.0_scaffold00121.16, evm_27.TU.AmTr_v1.0_scaffold00125.10, evm_27.TU.AmTr_v1.0_scaffold00126.39, evm_27.TU.AmTr_v1.0_scaffold00126.53, evm_27.TU.AmTr_v1.0_scaffold00126.7, evm_27.TU.AmTr_v1.0_scaffold00127.30, evm_27.TU.AmTr_v1.0_scaffold00128.31, evm_27.TU.AmTr_v1.0_scaffold00128.35, evm_27.TU.AmTr_v1.0_scaffold00133.10, evm_27.TU.AmTr_v1.0_scaffold00133.28, evm_27.TU.AmTr_v1.0_scaffold00133.54, evm_27.TU.AmTr_v1.0_scaffold00133.8,
evm_27.TU.AmTr_v1.0_scaffold00135.5, evm_27.TU.AmTr_v1.0_scaffold00135.67, evm_27.TU.AmTr_v1.0_scaffold00136.38, evm_27.TU.AmTr_v1.0_scaffold00138.21, evm_27.TU.AmTr_v1.0_scaffold00138.34, evm_27.TU.AmTr_v1.0_scaffold00140.19, evm_27.TU.AmTr_v1.0_scaffold00140.56, evm_27.TU.AmTr_v1.0_scaffold00140.9, evm_27.TU.AmTr_v1.0_scaffold00141.40, evm_27.TU.AmTr_v1.0_scaffold00142.52, evm_27.TU.AmTr_v1.0_scaffold00144.13, evm_27.TU.AmTr_v1.0_scaffold00144.14, evm_27.TU.AmTr_v1.0_scaffold00145.17, evm_27.TU.AmTr_v1.0_scaffold00145.23, evm_27.TU.AmTr_v1.0_scaffold00145.34, evm_27.TU.AmTr_v1.0_scaffold00146.64, evm_27.TU.AmTr_v1.0_scaffold00147.20, evm_27.TU.AmTr_v1.0_scaffold00147.24, evm_27.TU.AmTr_v1.0_scaffold00148.67, evm_27.TU.AmTr_v1.0_scaffold00148.69, evm_27.TU.AmTr_v1.0_scaffold00149.40, evm_27.TU.AmTr_v1.0_scaffold00149.45, evm_27.TU.AmTr_v1.0_scaffold00149.76, evm_27.TU.AmTr_v1.0_scaffold00153.6, evm_27.TU.AmTr_v1.0_scaffold00154.35,
evm_27.TU.AmTr_v1.0_scaffold00154.51, evm_27.TU.AmTr_v1.0_scaffold00155.21, evm_27.TU.AmTr_v1.0_scaffold00155.54, evm_27.TU.AmTr_v1.0_scaffold00156.25, evm_27.TU.AmTr_v1.0_scaffold00157.40, evm_27.TU.AmTr_v1.0_scaffold00157.52, evm_27.TU.AmTr_v1.0_scaffold00158.22, evm_27.TU.AmTr_v1.0_scaffold00163.7, evm_27.TU.AmTr_v1.0_scaffold00166.14, evm_27.TU.AmTr_v1.0_scaffold00166.16, evm_27.TU.AmTr_v1.0_scaffold00166.27, evm_27.TU.AmTr_v1.0_scaffold00169.14, evm_27.TU.AmTr_v1.0_scaffold00170.30, evm_27.TU.AmTr_v1.0_scaffold00173.7, evm_27.TU.AmTr_v1.0_scaffold00174.25, evm_27.TU.AmTr_v1.0_scaffold00175.14, evm_27.TU.AmTr_v1.0_scaffold00176.31, evm_27.TU.AmTr_v1.0_scaffold00181.12, evm_27.TU.AmTr_v1.0_scaffold00181.19, evm_27.TU.AmTr_v1.0_scaffold00181.34, evm_27.TU.AmTr_v1.0_scaffold00185.16, evm_27.TU.AmTr_v1.0_scaffold00190.10, evm_27.TU.AmTr_v1.0_scaffold00190.4, evm_27.TU.AmTr_v1.0_scaffold00203.1, evm_27.TU.AmTr_v1.0_scaffold00203.19,
evm_27.TU.AmTr_v1.0_scaffold00235.1, evm_27.TU.AmTr_v1.0_scaffold00263.5, evm_27.TU.AmTr_v1.0_scaffold00269.3, evm_27.TU.AmTr_v1.0_scaffold00278.2, evm_27.TU.AmTr_v1.0_scaffold00285.2, evm_27.TU.AmTr_v1.0_scaffold00319.2, evm_27.TU.AmTr_v1.0_scaffold00338.1, evm_27.TU.AmTr_v1.0_scaffold00408.1, evm_27.TU.AmTr_v1.0_scaffold00467.1, evm_27.TU.AmTr_v1.0_scaffold00511.1, evm_27.TU.AmTr_v1.0_scaffold00606.2, evm_27.TU.AmTr_v1.0_scaffold00667.1, evm_27.TU.AmTr_v1.0_scaffold01006.1, evm_27.TU.AmTr_v1.0_scaffold01337.1, evm_27.TU.AmTr_v1.0_scaffold01520.1, evm_27.TU.AmTr_v1.0_scaffold01536.1, evm_27.TU.AmTr_v1.0_scaffold01576.1, evm_27.TU.AmTr_v1.0_scaffold01717.2, evm_27.TU.AmTr_v1.0_scaffold01734.1, evm_27.TU.AmTr_v1.0_scaffold03514.1, evm_27.TU.AmTr_v1.0_scaffold03854.1, evm_27.TU.AmTr_v1.0_scaffold04541.1, evm_27.TU.AmTr_v1.0_scaffold04619.1, evm_27.TU.AmTr_v1.0_scaffold05553.1
